# Fatty acid degradation - Methanosarcina mazei C16
KEGG pathway mmac00071
Organism: Methanosarcina mazei C16 (Prokaryotes > Archaea > Methanobacteriota > Methanosarcina)
The steps and any description are KEGG's general ones. This genome's genes are matched to them by orthology.
Class: Metabolism > Lipid metabolism

[Reactions]
- 3-Oxohexanoyl-CoA <=> Butanoyl-CoA + Acetyl-CoA. Acetyl-CoA + Butanoyl-CoA <=> CoA + 3-Oxohexanoyl-CoA (R01177, EC 2.3.1.9). Catalysed by acetyl-CoA C-acetyltransferase: MSMAC_0454.
- Acetoacetyl-CoA <=> Acetyl-CoA. 2 Acetyl-CoA <=> CoA + Acetoacetyl-CoA (R00238, EC 2.3.1.9). Catalysed by acetyl-CoA C-acetyltransferase: MSMAC_0454.
- Primary alcohol <=> Aldehyde. Primary alcohol + NAD+ <=> Aldehyde + NADH + H+ (R00623, EC 1.1.1.1). Catalysed by alcohol dehydrogenase: MSMAC_1167.
